A KEGG organism pathway
Organism: Kaistella haifensis (Prokaryotes > Bacteria > Bacteroidota > Kaistella)
Projected from a reference pathway through KEGG orthologs, so not all of it need apply to this organism.

## Reactions
  L-Arginine <=> D-Arginine (R00567, EC 5.1.1.10). Catalysed by amino-acid racemase: EG338_08500.
  L-Alanine <=> D-Alanine (R00401, EC 5.1.1.1). Catalysed by Alr-MurF fusion protein: EG338_03615.
  D-Alanine => D-Alanyl-D-alanine. ATP + 2 D-Alanine <=> ADP + Orthophosphate + D-Alanyl-D-alanine (R01150, EC 6.3.2.4). Catalysed by D-alanine-D-alanine ligase: EG338_01235.
  L-Glutamine <=> D-Glutamine (R00579, EC 5.1.1.10). Catalysed by amino-acid racemase: EG338_08500.
  D-Glutamate => UDP-N-acetylmuramoyl-L-alanyl-D-glutamate. ATP + UDP-N-acetylmuramoyl-L-alanine + D-Glutamate <=> ADP + Orthophosphate + UDP-N-acetylmuramoyl-L-alanyl-D-glutamate (R02783, EC 6.3.2.9). Catalysed by UDP-N-acetylmuramoylalanine--D-glutamate ligase: murD (EG338_03290).
  N-Acetyl-D-glutamate <=> N-Acetyl-L-glutamate (R13097, EC 5.1.1.25). Catalysed by L-Ala-D/L-Glu epimerase / N-acetyl-D-glutamate racemase: EG338_04540.
  L-Glutamate <=> D-Glutamate (R00260, EC 5.1.1.3). Catalysed by glutamate racemase: EG338_01220.
  L-Serine <=> D-Serine (R00589, EC 5.1.1.10). Catalysed by amino-acid racemase: EG338_08500.
  L-Ornithine <=> D-Ornithine (R00672, EC 5.1.1.10). Catalysed by amino-acid racemase: EG338_08500.
  L-Cysteine <=> D-Cysteine (R00903, EC 5.1.1.10). Catalysed by amino-acid racemase: EG338_08500.
  LL-2,6-Diaminoheptanedioate <=> meso-2,6-Diaminoheptanedioate (R02735, EC 5.1.1.7). Catalysed by diaminopimelate epimerase: EG338_12635.
  meso-2,6-Diaminoheptanedioate => L-Lysine. meso-2,6-Diaminoheptanedioate <=> L-Lysine + CO2 (R00451, EC 4.1.1.20). Catalysed by diaminopimelate decarboxylase: lysA (EG338_04235).
  L-Lysine <=> D-Lysine (R00460, EC 5.1.1.10). Catalysed by amino-acid racemase: EG338_08500.

Name of this pathway: D-Amino acid metabolism - Kaistella haifensis
KEGG pathway khi00470
Class: Metabolism > Metabolism of other amino acids
